LPERR09G00910 targets
Leersia perrieri, PlantRegMap

Method: promoter motif matches that lie in conserved elements or pass the FunTFBS conservation filter

Targets with a functional binding site (FunTFBS) (13):
LPERR02G01960, LPERR02G24500, LPERR03G03890, LPERR03G23390, LPERR04G04910, LPERR05G09060, LPERR05G19830, LPERR05G20720, LPERR05G22530, LPERR06G14320, LPERR10G07320, LPERR11G13700, LPERR11G16010

Targets with a motif in a conserved element (18):
LPERR03G31370 LPERR05G18780 LPERR12G03460 LPERR02G23070 LPERR10G10310 LPERR11G11650 LPERR02G23810 LPERR03G23710 LPERR12G02030 LPERR01G01830 LPERR07G21900 LPERR05G17410 LPERR03G31850 LPERR06G04980 LPERR01G13750 LPERR11G05170 LPERR01G20350 LPERR02G01930
